Organism: Zea mays
Source: MapMan bin assignment (MapMan store resource 537)

Genes assigned to this bin (1):
- LOC100281385 (ATP-dependent RNA helicase DHX8)

MapMan bin: RNA processing > pre-RNA splicing > spliceosome assembly and disassembly > RNA helicase activities > RNA helicase (Prp22)
Identifier: 16.1.5.1.6
Parent bin: RNA processing > pre-RNA splicing > spliceosome assembly and disassembly > RNA helicase activities
